L-tryptophan biosynthesis in Methanobrevibacter filiformis

Class: Amino-acid biosynthesis. Proteins placed by automatic annotation (unreviewed entries).

Sub-pathway: L-tryptophan from chorismate
Step 1 of 5: anthranilate synthase (EC 4.1.3.27). Genes: trpE (MBFIL_15250, A0A165ZS71)
  chorismate + L-glutamine = anthranilate + pyruvate + L-glutamate + H(+) [RHEA:21732]
Step 2 of 5: anthranilate phosphoribosyltransferase (EC 2.4.2.18). Genes: trpD (MBFIL_15270, A0A162FCR3)
  N-(5-phospho-beta-D-ribosyl)anthranilate + diphosphate = 5-phospho-alpha-D-ribose 1-diphosphate + anthranilate [RHEA:11768]
Step 4 of 5: indole-3-glycerol-phosphate synthase (EC 4.1.1.48). Genes: trpC (MBFIL_15310, A0A165ZSE7)
  1-(2-carboxyphenylamino)-1-deoxy-D-ribulose 5-phosphate + H(+) = (1S,2R)-1-C-(indol-3-yl)glycerol 3-phosphate + CO2 + H2O [RHEA:23476]
Step 5 of 5: tryptophan synthase (EC 4.2.1.20). Genes: trpA (MBFIL_15330, A0A165ZSG3), trpB_1 (MBFIL_02060, A0A166CWV2)
  (1S,2R)-1-C-(indol-3-yl)glycerol 3-phosphate + L-serine = D-glyceraldehyde 3-phosphate + L-tryptophan + H2O [RHEA:10532]
Step 5 of 5: tryptophan synthase (EC 4.2.1.20); phosphoribosylanthranilate isomerase (EC 5.3.1.24). Genes: trpB_2 (MBFIL_15320, A0A162FJW0)
  (1S,2R)-1-C-(indol-3-yl)glycerol 3-phosphate + L-serine = D-glyceraldehyde 3-phosphate + L-tryptophan + H2O [RHEA:10532]
  N-(5-phospho-beta-D-ribosyl)anthranilate = 1-(2-carboxyphenylamino)-1-deoxy-D-ribulose 5-phosphate [RHEA:21540]
